(R,R)-butane-2,3-diol biosynthesis in Yersinia canariae

Class: Polyol metabolism. Proteins placed by automatic annotation (unreviewed entries).

Sub-pathway: (R,R)-butane-2,3-diol from pyruvate
Step 2 of 3: acetolactate decarboxylase (EC 4.1.1.5). Genes: budA (F0T03_20890, A0A857F3V5)
  (2S)-2-acetolactate + H(+) = (R)-acetoin + CO2 [RHEA:21580]
